# Tryptophan metabolism - Pseudovibrio brasiliensis
KEGG pathway pbri00380
Organism: Pseudovibrio brasiliensis (Prokaryotes > Bacteria > Alphaproteobacteria > Pseudovibrio)
Projected from a reference pathway through KEGG orthologs, so not all of it need apply to this organism.
Only part of this genome's gene assignments is listed here.
Class: Metabolism > Amino acid metabolism

## Reactions
  2-Oxoadipate => Glutaryl-CoA. 2-Oxoadipate + CoA + NAD+ <=> Glutaryl-CoA + CO2 + NADH + H+ (R01933, EC 1.2.1.-). Catalysed by dihydrolipoyl dehydrogenase: lpdA (KGB56_11400).
